Organism: Rattus norvegicus (translated from human by orthology)
Evidence: text mining, prediction, high-throughput screens or automatic expansion of pathway diagrams; not curated as such by hand

Text-mined or predicted regulation:
1. A6HB98 induces transcription of [this gene product] [ExTRI; PMID 21692888]
2. A6I636 induces transcription of [this gene product] [ExTRI; PMID 19690166]
3. Esr1 induces transcription of [this gene product] [GEREDB, PAZAR, DoRothEA confidence D; PMID 16704985]
4. Esrrg (Estrogen-related receptor gamma) induces transcription of [this gene product] [ExTRI; PMID 19690166]
5. Nfe2l2 (Nuclear factor erythroid 2-related factor 2) induces transcription of [this gene product] [ExTRI, JASPAR, ReMap, DoRothEA confidence C; PMID 21054343]
6. Transcription factors without a cited paper, each regulates transcription of [this gene product]: A0A8I5ZMQ8, Tfap2c [PAZAR, ReMap, DoRothEA confidence B]; A6IHU9, E2f4, Fos, Foxa1, Gata2, Mitf, Prdm14, Tp53 [PAZAR, DoRothEA confidence D]; Ebf1, Esrra, Kdm5b, Myc, Pax5, Pgr, Rbpj, Rela, Relb, Smad1, Tead2, Yy1, Zc3h8, Zkscan1 [ReMap, DoRothEA confidence D]; Egr1 [JASPAR, PAZAR, DoRothEA confidence C]; Gata3 [HOCOMOCO, PAZAR, DoRothEA confidence C]; Zfp263 [ENCODE-proximal, PAZAR, ReMap, DoRothEA confidence B]

Target: Ppargc1b
Identifier: Q811R2
Protein name: Peroxisome proliferator-activated receptor gamma coactivator 1-beta